EMBL GEMs Bartonella bovis 91 4: Folate Metabolism
Organism: Bartonella bovis 91 4
6 reactions and 4 genes.
The model file names no subsystems; reactions are grouped by the subsystem or pathway that their identifiers have in BiGG, VMH, KEGG or MetaCyc, so a group may be only a fragment of its pathway.

reaction | equation | compartment | EC | gene rule | PMID
FOLR2: Folate reductase | NADPH + Folate → 7,8-Dihydrofolate + NADP+ | cytosol | 1.5.1.3 | WP_010701388.1 | -
GCALDD: Glycolaldehyde dehydrogenase | Glycolaldehyde + H2O + NAD+ → Glycolate + 2 H+ + NADH | cytosol | 1.2.1.21 | - | -
MTHFD: Methylenetetrahydrofolate dehydrogenase (NADP) | 5,10-Methylenetetrahydrofolate + NADP+ ⇌ 5,10-Methenyltetrahydrofolate + NADPH | cytosol | 1.5.1.5 | WP_010700838.1 | -
MTHFC: Methenyltetrahydrofolate cyclohydrolase | H2O + 5,10-Methenyltetrahydrofolate ⇌ 10-Formyltetrahydrofolate + H+ | cytosol | 3.5.4.9 | WP_010700838.1 | -
THFAT: Tetrahydrofolate aminomethyltransferase | H2O + 5,10-Methenyltetrahydrofolate → 5-Formyltetrahydrofolate + H+ | cytosol | 2.1.2.10 | WP_010701143.1 | -
FOMETRi: Aminomethyltransferase | 5-Formyltetrahydrofolate + H+ → H2O + 5,10-Methenyltetrahydrofolate | cytosol | 2.1.2.10 | WP_010701661.1 | -